MapMan bin: External stimuli response > toxic compounds > arsenic > vacuolar sequestration
Species: Ananas comosus
Database: MapMan bin assignment (PLAZA 5.0)
Identifier: 26.7.2.4
Parent bin: External stimuli response > toxic compounds > arsenic
Child terms with annotated genes: External stimuli response > toxic compounds > arsenic > vacuolar sequestration > glutathione S-conjugate transporter (1)

External stimuli response > toxic compounds > arsenic > vacuolar sequestration > glutathione S-conjugate transporter (1):
Aco014828
